GMP biosynthesis in Gemmobacter aquatilis

Class: Purine metabolism. Proteins placed by automatic annotation (unreviewed entries).

Sub-pathway: GMP from XMP (L-Gln route)
Step 1 of 1: GMP synthase (glutamine-hydrolyzing) (EC 6.3.5.2). Genes: guaA (SAMN04488103_105101, A0A1H8GLJ2)
  XMP + L-glutamine + ATP + H2O = GMP + L-glutamate + AMP + diphosphate + 2 H(+) [RHEA:11680]
